A KEGG organism pathway
Organism: Parabacteroides distasonis (Prokaryotes > Bacteria > Bacteroidota > Parabacteroides)
Derived from the reference map by orthology, which does not show that the pathway is active here.

## Reaction sequence 1 (genes listed for only part of it)
(1) Chorismate <=> Isochorismate (R01717, EC 5.4.4.2). Catalysed by isochorismate synthase: BDI_1135.
(2) Isochorismate => 2-Succinyl-5-enolpyruvyl-6-hydroxy-3-cyclohexene-1-carboxylate. Isochorismate + 2-Oxoglutarate <=> 2-Succinyl-5-enolpyruvyl-6-hydroxy-3-cyclohexene-1-carboxylate + CO2 (R08165, EC 2.2.1.9). Catalysed by 2-succinyl-5-enolpyruvyl-6-hydroxy-3-cyclohexene-1-carboxylate synthase: BDI_1136.
(3) 2-Succinyl-5-enolpyruvyl-6-hydroxy-3-cyclohexene-1-carboxylate => (1R,6R)-6-Hydroxy-2-succinylcyclohexa-2,4-diene-1-carboxylate. Reaction R08166. No gene is listed for this step.
(4) (1R,6R)-6-Hydroxy-2-succinylcyclohexa-2,4-diene-1-carboxylate => 2-Succinylbenzoate. 2-Succinylbenzoate + H2O <=> (1R,6R)-6-Hydroxy-2-succinylcyclohexa-2,4-diene-1-carboxylate (R04031, EC 4.2.1.113). Catalysed by o-succinylbenzoate synthase: BDI_1138.
(5) 2-Succinylbenzoate => 2-Succinylbenzoyl-CoA. ATP + 2-Succinylbenzoate + CoA <=> AMP + Diphosphate + 2-Succinylbenzoyl-CoA (R04030, EC 6.2.1.26). Catalysed by o-succinylbenzoate---CoA ligase: BDI_1139.
(6) 2-Succinylbenzoyl-CoA <=> 1,4-Dihydroxy-2-naphthoyl-CoA. 2-Succinylbenzoyl-CoA <=> 1,4-Dihydroxy-2-naphthoyl-CoA + H2O (R07263, EC 4.1.3.36). Catalysed by naphthoate synthase: BDI_1137.
(7) 1,4-Dihydroxy-2-naphthoyl-CoA => 1,4-Dihydroxy-2-naphthoate. Reaction R07262. No gene is listed for this step.
(8) 1,4-Dihydroxy-2-naphthoate + all-trans-Polyprenyl diphosphate => Demethylmenaquinol. all-trans-Polyprenyl diphosphate + 1,4-Dihydroxy-2-naphthoate <=> Demethylmenaquinol + Diphosphate + CO2 (R10757, EC 2.5.1.74). Catalysed by 1,4-dihydroxy-2-naphthoate polyprenyltransferase: BDI_1553.
(9) Demethylmenaquinol => Menaquinol. Demethylmenaquinol + S-Adenosyl-L-methionine <=> Menaquinol + S-Adenosyl-L-homocysteine (R09736, EC 2.1.1.163). Catalysed by demethylmenaquinone methyltransferase / 2-methoxy-6-polyprenyl-1,4-benzoquinol methylase: BDI_1988.

## Further reactions
- 2-Methoxy-6-all-trans-polyprenyl-1,4-benzoquinol => 5-Methoxy-2-methyl-3-(all-trans-polyprenyl)benzene-1,4-diol. S-Adenosyl-L-methionine + 2-Methoxy-6-all-trans-polyprenyl-1,4-benzoquinol <=> S-Adenosyl-L-homocysteine + 5-Methoxy-2-methyl-3-(all-trans-polyprenyl)benzene-1,4-diol (R09737, EC 2.1.1.201). Catalysed by demethylmenaquinone methyltransferase / 2-methoxy-6-polyprenyl-1,4-benzoquinol methylase: BDI_1988.
- 2-Polyprenyl-6-methoxy-1,4-benzoquinone + S-Adenosyl-L-methionine <=> 2-Polyprenyl-3-methyl-6-methoxy-1,4-benzoquinone + S-Adenosyl-L-homocysteine (R08774). Catalysed by demethylmenaquinone methyltransferase / 2-methoxy-6-polyprenyl-1,4-benzoquinol methylase: BDI_1988.

## Compounds on the reference map, across all species
L-Tyrosine; 4-Hydroxybenzoate; p-Coumaroyl-CoA; Chorismate; Geranyl diphosphate; Geranylgeranyl diphosphate; Ubiquinol; Ubiquinone; trans-Cinnamate; Homogentisate; 4-Coumarate; Menaquinone; Isochorismate; 3-(4-Hydroxyphenyl)pyruvate; Phylloquinone; alpha-Tocopherol; gamma-Tocopherol; 2-Succinylbenzoate; 4-Hydroxybenzoyl-CoA; 2-Succinylbenzoyl-CoA; Phylloquinol; 1,4-Dihydroxy-2-naphthoate; (R)-3-(4-Hydroxyphenyl)lactate; 4-(beta-D-Glucosyloxy)benzoate; all-trans-Nonaprenyl diphosphate; Phytyl diphosphate; 2-Polyprenylphenol; (1R,6R)-6-Hydroxy-2-succinylcyclohexa-2,4-diene-1-carboxylate; Menaquinol; all-trans-Polyprenyl diphosphate; 4-Hydroxy-3-polyprenylbenzoate; Vitamin K1 epoxide; Spirodilactone; Geranylhydroquinone; 2-Phytyl-1,4-naphthoquinone; delta-Tocopherol; beta-Tocopherol; alpha-Tocotrienol; beta-Tocotrienol; gamma-Tocotrienol; delta-Tocotrienol; 1,4-Dihydroxy-2-naphthoyl-CoA; 2-Methyl-6-phytylquinol; 2,3-Dimethyl-5-phytylquinol; 2-Succinyl-5-enolpyruvyl-6-hydroxy-3-cyclohexene-1-carboxylate; Plastoquinol-9; Futalosine; Dehypoxanthine futalosine; Cyclic dehypoxanthine futalosine; 1,4-Dihydroxy-6-naphthoate; Shikonin; 2-Polyprenyl-6-hydroxyphenol; 2-Polyprenyl-6-methoxyphenol; 3,4-Dihydroxy-5-polyprenylbenzoate; 3-Methoxy-4-hydroxy-5-polyprenylbenzoate; 2-Polyprenyl-3-methyl-6-methoxy-1,4-benzoquinone; 2-Polyprenyl-3-methyl-5-hydroxy-6-methoxy-1,4-benzoquinone; 2-Methyl-6-solanyl-1,4-benzoquinol; Geranyl-hydroxybenzoate; 3''-Hydroxy-geranylhydroquinone; Deoxyshikonin; Dihydroechinofuran; Dihydroshikonofuran; Demethylmenaquinol; 2-Methoxy-6-all-trans-polyprenyl-1,4-benzoquinol; 5-Methoxy-2-methyl-3-(all-trans-polyprenyl)benzene-1,4-diol; 2,3-Epoxymenaquinone; 6-Geranylgeranyl-2-methylbenzene-1,4-diol; 6-Geranylgeranyl-2,3-dimethylbenzene-1,4-diol; 3-[(1-Carboxyvinyl)oxy]benzoate; 6-Amino-6-deoxyfutalosine; Demethylphylloquinol; 3-Demethylubiquinol; 2-Carboxy-1,4-naphthoquinone

Name of this pathway: Ubiquinone and other terpenoid-quinone biosynthesis - Parabacteroides distasonis
KEGG pathway pdi00130
Class: Metabolism > Metabolism of cofactors and vitamins

Ubiquinone (UQ), also called coenzyme Q, and plastoquinone (PQ) are electron carriers in oxidative phosphorylation and photosynthesis, respectively. The quinoid nucleus of ubiquinone is derived from the shikimate pathway; 4-hydroxybenzoate is directly formed from chorismate in bacteria, while it can be formed from either chorismate or tyrosine in yeast. The following biosynthesis of terpenoid moiety involves reactions of prenylation, decarboxylation, and three hydroxylations alternating with three methylations. The order of these reactions are somewhat different between bacteria and yeast. Phylloquinone (vitamin K1), menaquinone (vitamin K2), and tocopherol (vitamin E) are fat-soluble vitamins. Phylloquinone is a compound present in all photosynthetic plants serving as a cofactor for photosystem I-mediated electron transport. Menaquinone is an obligatory component of the electron-transfer pathway in bacteria.

## Related pathways
- Oxidative phosphorylation; Phenylalanine, tyrosine and tryptophan biosynthesis; Terpenoid backbone biosynthesis
